Nitrate reduction (assimilation) in Mesorhizobium temperatum

Class: Nitrogen metabolism. Proteins placed by automatic annotation (unreviewed entries).

Other members. Genes: CIT26_18235 (A0A271LLF3)
